# Protein export - Clostridium cf. saccharolyticum K10
KEGG pathway cso03060
Organism: Clostridium cf. saccharolyticum K10 (Prokaryotes > Bacteria > Clostridia > Lacrimispora)
The steps and any description are KEGG's general ones. This genome's genes are matched to them by orthology.
Class: Genetic Information Processing > Folding, sorting and degradation

Genes:
* CLS_35040: protein translocase subunit secY/sec61 alpha [K03076]
* CLS_36280: protein translocase subunit secE/sec61 gamma [K03073]
* CLS_28670: protein translocase, SecG subunit [K03075]
* CLS_14030: protein translocase subunit secF/protein translocase subunit secD [K12257]
* CLS_14050: protein translocase subunit yajC [K03210]
* CLS_37230: protein translocase subunit secA [K03070; EC 7.4.2.8]
* CLS_25250: signal recognition particle protein [K03106; EC 3.6.5.4]
* CLS_24600: signal recognition particle-docking protein FtsY [K03110]
* CLS_10720: signal peptidase I . Serine peptidase. MEROPS family S26A [K03100; EC 3.4.21.89]
* CLS_13960: Lipoprotein signal peptidase [K03101; EC 3.4.23.36]
* CLS_33740: Signal peptidase I . Serine peptidase. MEROPS family S26B [K13280; EC 3.4.21.89]
